Photosystem I in Vicingaceae bacterium

Genome GCA_030584125.1 (Bacteroidota); 2 of 17 orthologous groups present.

- Ycf3, Photosystem I assembly protein Ycf3, contains TPR repeats (COG5713): QY303_05430 (WKZ76335.1, 766 aa), QY303_06370 (WKZ76519.1, 677 aa), QY303_13955 (WKZ75240.1, 505 aa)
- Ycf37, Photosystem I assembly protein Ycf37, contains TPR repeats (COG5714): QY303_03210 (WKZ75905.1, 673 aa), QY303_05430 (WKZ76335.1, 766 aa), QY303_06965 (WKZ76636.1, 253 aa), QY303_13780 (WKZ75206.1, 633 aa)
Not found in this genome: PsaA (COG5701), PsaB (COG5702), PsaC (COG5703), PsaD (COG5704), PsaE (COG5705), PsaF (COG5706), PsaI (COG5707), PsaJ (COG5708), PsaK (COG5709), PsaL (COG5710), PsaM (COG5711), Ycf4 (COG5712), Ycf33 (COG5715), LHCA5 (COG5743), PsaX (COG5745)
